Organism: Sporofaciens musculi. Proteins placed by automatic annotation (unreviewed entries).

Sub-pathway: biotin from 7,8-diaminononanoate
Step 2 of 2: biotin synthase (EC 2.8.1.6). Genes: bioB (GN277_19380, A0A7X3SKF3)
  (4R,5S)-dethiobiotin + (sulfur carrier)-SH + 2 reduced [2Fe-2S]-[ferredoxin] + 2 S-adenosyl-L-methionine = (sulfur carrier)-H + biotin + 2 5'-deoxyadenosine + 2 L-methionine + 2 oxidized [2Fe-2S]-[ferredoxin] [RHEA:22060]

Pathway: biotin biosynthesis (cofactor biosynthesis) in Sporofaciens musculi.
